Shewanella_hanedai_NWS_MAG_00004__testmultiplegenomes_RAST_fbamodel_SEED_model (TheMEMOLab/SalmonMicrobialGenomeAtlas_SMGA): biotin biosynthesis I
Organism: Shewanella hanedai
6 reactions and 7 genes.
The model file names no subsystems; reactions are grouped by the subsystem or pathway that their identifiers have in BiGG, VMH, KEGG or MetaCyc, so a group may be only a fragment of its pathway.

reaction | equation | compartment | EC | gene rule | PMID
3 oxo glutaryl acp methyl ester synthase | Malonyl-acyl-carrierprotein- + Malonyl-acp-methyl-ester <-> CO2 + ACP + 3-Ketoglutaryl-ACP-methyl-ester | cytosol_0 | - | Shewanella_hanedai_NWS_MAG_00004__testmultiplegenomes.RAST.CDS.547 or Shewanella_hanedai_NWS_MAG_00004__testmultiplegenomes.RAST.CDS.303 or Shewanella_hanedai_NWS_MAG_00004__testmultiplegenomes.RAST.CDS.1833 or Shewanella_hanedai_NWS_MAG_00004__testmultiplegenomes.RAST.CDS.544 | -
3-oxo-glutaryl-[acp] methyl ester reductase | NADPH + H+ + 3-Ketoglutaryl-ACP-methyl-ester <-> NADP + 3-Hydroxyglutaryl-ACP-methyl-ester | cytosol_0 | 1.1.1.100 | Shewanella_hanedai_NWS_MAG_00004__testmultiplegenomes.RAST.CDS.546 or Shewanella_hanedai_NWS_MAG_00004__testmultiplegenomes.RAST.CDS.1835 | -
RXN-11477 | 3-Hydroxyglutaryl-ACP-methyl-ester -> H2O + Enoylglutaryl-ACP-methyl-esters | cytosol_0 | 4.2.1.59 | Shewanella_hanedai_NWS_MAG_00004__testmultiplegenomes.RAST.CDS.1807 | -
RXN-11479 | Malonyl-acyl-carrierprotein- + Glutaryl-ACP-methyl-esters -> CO2 + ACP + 3-Ketopimeloyl-ACP-methyl-esters | cytosol_0 | 2.3.1.41 | Shewanella_hanedai_NWS_MAG_00004__testmultiplegenomes.RAST.CDS.544 or Shewanella_hanedai_NWS_MAG_00004__testmultiplegenomes.RAST.CDS.547 | -
3-oxo-pimeloyl-[acp] methyl ester reductase | NADPH + H+ + 3-Ketopimeloyl-ACP-methyl-esters <-> NADP + 3-hydroxypimeloyl-ACP-methyl-esters | cytosol_0 | 1.1.1.100 | Shewanella_hanedai_NWS_MAG_00004__testmultiplegenomes.RAST.CDS.546 or Shewanella_hanedai_NWS_MAG_00004__testmultiplegenomes.RAST.CDS.1835 | -
RXN-11481 | 3-hydroxypimeloyl-ACP-methyl-esters -> H2O + Enoylpimeloyl-ACP-methyl-esters | cytosol_0 | 4.2.1.59 | Shewanella_hanedai_NWS_MAG_00004__testmultiplegenomes.RAST.CDS.1807 | -

Genes: Shewanella_hanedai_NWS_MAG_00004__testmultiplegenomes.RAST.CDS.546, Shewanella_hanedai_NWS_MAG_00004__testmultiplegenomes.RAST.CDS.1835, Shewanella_hanedai_NWS_MAG_00004__testmultiplegenomes.RAST.CDS.1807, Shewanella_hanedai_NWS_MAG_00004__testmultiplegenomes.RAST.CDS.547, Shewanella_hanedai_NWS_MAG_00004__testmultiplegenomes.RAST.CDS.303, Shewanella_hanedai_NWS_MAG_00004__testmultiplegenomes.RAST.CDS.1833, Shewanella_hanedai_NWS_MAG_00004__testmultiplegenomes.RAST.CDS.544